MapMan bin: Phytohormone action > auxin > biosynthesis
Species: Populus trichocarpa
Database: MapMan bin assignment (PLAZA 5.0)
Identifier: 11.2.1
Parent bin: Phytohormone action > auxin
Child terms with annotated genes: Phytohormone action > auxin > biosynthesis > indole-3-pyruvic acid (IPyA) pathway (16); Phytohormone action > auxin > biosynthesis > indole-3-acetamide (IAM) pathway (1)

Phytohormone action > auxin > biosynthesis > indole-3-pyruvic acid (IPyA) pathway (16):
- LOC112324299 (tryptophan aminotransferase-related protein 2)
- LOC112328448 (L-tryptophan--pyruvate aminotransferase 1)
- LOC18099172 (probable indole-3-pyruvate monooxygenase YUCCA11)
- LOC18105996 (probable indole-3-pyruvate monooxygenase YUCCA11)
- LOC18111290 (probable indole-3-pyruvate monooxygenase YUCCA10)
- LOC7456901 (tryptophan aminotransferase-related protein 2)
- LOC7461094 (probable indole-3-pyruvate monooxygenase YUCCA8)
- LOC7462947 (indole-3-pyruvate monooxygenase YUCCA6)
- LOC7462966 (probable indole-3-pyruvate monooxygenase YUCCA4)
- LOC7473157 (probable indole-3-pyruvate monooxygenase YUCCA7)
- LOC7477015 (probable indole-3-pyruvate monooxygenase YUCCA3)
- LOC7492386 (L-tryptophan--pyruvate aminotransferase 1)
- LOC7492439 (probable indole-3-pyruvate monooxygenase YUCCA11)
- LOC7494766 (probable indole-3-pyruvate monooxygenase YUCCA3)
- LOC7495723 (indole-3-pyruvate monooxygenase YUCCA6)
- LOC7495747 (probable indole-3-pyruvate monooxygenase YUCCA4)

Phytohormone action > auxin > biosynthesis > indole-3-acetamide (IAM) pathway (1):
LOC7481767
